NAD(+) biosynthesis in Zostera marina

Class: Cofactor biosynthesis. Proteins placed by automatic annotation (unreviewed entries).

Sub-pathway: iminoaspartate from L-aspartate (oxidase route)
Step 1 of 1: L-aspartate oxidase (EC 1.4.3.16). Genes: ZOSMA_113G00170 (A0A0K9Q2K2)
  L-aspartate + O2 = iminosuccinate + H2O2 [RHEA:25876]

Sub-pathway: nicotinate D-ribonucleotide from nicotinate
Step 1 of 1: nicotinate phosphoribosyltransferase (EC 6.3.4.21). Genes: ZOSMA_373G00170 (A0A0K9P5T4)
  5-phospho-alpha-D-ribose 1-diphosphate + nicotinate + ATP + H2O = nicotinate beta-D-ribonucleotide + ADP + phosphate + diphosphate [RHEA:36163]

Sub-pathway: deamido-NAD(+) from nicotinate D-ribonucleotide
Step 1 of 1: nicotinate-nucleotide adenylyltransferase (EC 2.7.7.18); nicotinamide-nucleotide adenylyltransferase (EC 2.7.7.1). Genes: ZOSMA_13G01160 (A0A0K9Q0C3)
  nicotinate beta-D-ribonucleotide + ATP + H(+) = deamido-NAD(+) + diphosphate [RHEA:22860]
  beta-nicotinamide D-ribonucleotide + ATP + H(+) = diphosphate + NAD(+) [RHEA:21360]

Sub-pathway: NAD(+) from deamido-NAD(+) (L-Gln route)
Step 1 of 1: NAD(+) synthase (glutamine-hydrolyzing) (EC 6.3.5.1). Genes: ZOSMA_8G00780 (A0A0K9NJY8)
  deamido-NAD(+) + L-glutamine + ATP + H2O = L-glutamate + AMP + diphosphate + NAD(+) + H(+) [RHEA:24384]

Sub-pathway: quinolinate from iminoaspartate
Step 1 of 1: quinolinate synthase (EC 2.5.1.72). Genes: ZOSMA_63G00200 (A0A0K9NTE7)
  iminosuccinate + dihydroxyacetone phosphate = quinolinate + phosphate + 2 H2O + H(+) [RHEA:25888]

Not placed at a step:
Other members. Genes: ZOSMA_54G01210 (A0A0K9NZ19)
